Pathway: Mannose type O-glycan biosynthesis - Streptomyces cyaneochromogenes
KEGG pathway scya00515
Organism: Streptomyces cyaneochromogenes (Prokaryotes > Bacteria > Actinomycetota > Streptomyces)
Projected from a reference pathway through KEGG orthologs, so not all of it need apply to this organism.
Class: Metabolism > Glycan biosynthesis and metabolism

Biosynthesis of mammalian O-mannosyl glycans is initiated by the transfer of mannose from mannose-P-Dol to serine or threonine residue, followed by extensions with N-acetylglucosamine (GlcNAc) and galactose (Gal) to generate core M1, M2 and M3 glycans. Core M1 and M2 glycans can then be further attached by fucose residues, sialic acid terminals and sulfatded glucuroinc acid terminals. Core M3 glycan is involved in the synthesis of alpha-dystroglycan, a heavily glycosylated protein found in muscle and brain tissues. Core M3 glycan contains a tandem repeat of ribitol 5-phosphate (Rbo5P) and -alpha3-GlcA-beta3-Xyl- repeating structures. Defects of genes encoding core glycans and modified core M3 glycans are associated with various congenital diseases, such as muscular dystrophies caused by reduced O-mannosylation of alpha-dystroglycan in skeletal muscles.

Reactions
- Dolichyl phosphate D-mannose + [Protein]-L-serine => (Man)1 (Ser/Thr)1. Dolichyl phosphate D-mannose + [Protein]-L-serine <=> Dolichyl phosphate + G13027 (R07620, EC 2.4.1.109). Catalysed by dolichyl-phosphate-mannose-protein mannosyltransferase: EJ357_19030.
